Pantoea.stewartii_4_model (LanCong07/maize): Cell Envelope Biosynthesis
Organism: Pantoea stewartii
6 reactions.
The model file names no subsystems; reactions are grouped by the subsystem or pathway that their identifiers have in BiGG, VMH, KEGG or MetaCyc, so a group may be only a fragment of its pathway.

1. D-alanine-D-alanine ligase (reversible) (ALAALAr), EC 6.3.2.4
   2 D-Alanine + ATP <=> ADP + D-Alanyl-D-alanine + H+ + Phosphate  (cytosol)

2. UDP-N-acetylmuramoyl-L-alanyl-D-glutamyl-meso-2,6-diaminopimeloyl-D-alanyl-D-alanine synthetase (UGMDDS), EC 6.3.2.10
   D-Alanyl-D-alanine + ATP + UDP-N-acetylmuramoyl-L-alanyl-D-gamma-glutamyl-meso-2,6-diaminopimelate => ADP + H+ + Phosphate + UDP-N-acetylmuramoyl-L-alanyl-D-glutamyl-meso-2,6-diaminopimeloyl-D-alanyl-D-alanine  (cytosol)

3. Phospho-N-acetylmuramoyl-pentapeptide-transferase (meso-2,6-diaminopimelate) (PAPPT3), EC 2.7.8.13
   Undecaprenyl phosphate + UDP-N-acetylmuramoyl-L-alanyl-D-glutamyl-meso-2,6-diaminopimeloyl-D-alanyl-D-alanine => Undecaprenyl-diphospho-N-acetylmuramoyl-L-alanyl-D-glutamyl-meso-2,6-diaminopimeloyl-D-alanyl-D-alanine + UMP  (cytosol)

4. UDP-N-acetylglucosamine-N-acetylmuramyl-(pentapeptide)pyrophosphoryl-undecaprenol N-acetylglucosamine transferase (UAGPT3), EC 2.4.1.227
   UDP-N-acetyl-D-glucosamine + Undecaprenyl-diphospho-N-acetylmuramoyl-L-alanyl-D-glutamyl-meso-2,6-diaminopimeloyl-D-alanyl-D-alanine => H+ + Undecaprenyl-diphospho-N-acetylmuramoyl-(N-acetylglucosamine)-L-ala-D-glu-meso-2,6-diaminopimeloyl-D-ala-D-ala + UDP  (cytosol)

5. Undecaprenyl-diphosphatase (UDCPDP)
   H2O + Undecaprenyl diphosphate => H+ + Phosphate + Undecaprenyl phosphate  (cytosol)

Boundary reactions, extracellular space, leaves the system: Undecaprenyl phosphate.